Urate degradation in Nesterenkonia sandarakina

Class: Purine metabolism. Proteins placed by automatic annotation (unreviewed entries).

Sub-pathway: (S)-allantoin from urate
Step 1 of 3: factor independent urate hydroxylase (EC 1.7.3.3). Genes: BCL67_11033 (A0A2T0YIX8), HNR11_001402 (A0A7Z0J3K3)
  urate + O2 + H2O = 5-hydroxyisourate + H2O2 [RHEA:21368]
